Chondroitin sulfate biosynthesis in Panagrellus redivivus

Class: Glycan metabolism. Proteins placed by automatic annotation (unreviewed entries).

Member: protein xylosyltransferase (EC 2.4.2.26). Genes: A0A7E4W4J2
  L-seryl-[protein] + UDP-alpha-D-xylose = 3-O-(beta-D-xylosyl)-L-seryl-[protein] + UDP + H(+) [RHEA:50192]
